# Other glycan degradation - Paenibacillus crassostreae
KEGG pathway pcx00511
Organism: Paenibacillus crassostreae (Prokaryotes > Bacteria > Bacilli > Paenibacillus)
Derived from the reference map by orthology, which does not show that the pathway is active here.
Only part of this genome's gene assignments is listed here.
Class: Metabolism > Glycan biosynthesis and metabolism

Genes
- LPB68_09250: beta-galactosidase [K01190; EC 3.2.1.23]
- LPB68_10845: glycoside hydrolase [K01190; EC 3.2.1.23]
- LPB68_18940: beta-galactosidase [K01190; EC 3.2.1.23]
- LPB68_13060: beta-mannosidase [K01192; EC 3.2.1.25]
- LPB68_13490: glycoside hydrolase [K01192; EC 3.2.1.25]
- LPB68_09990: glucosylceramidase [K01201; EC 3.2.1.45]
- LPB68_15440: alpha-amylase [K15923; EC 3.2.1.51]
- LPB68_18765: alpha-L-fucosidase [K15923; EC 3.2.1.51]
